One subsystem of EMBL GEMs Campylobacter pinnipediorum subsp pinnipediorum RM17260, a genome-scale metabolic model of Campylobacter pinnipediorum subsp pinnipediorum RM17260: 17 reactions and 17 genes.
The model file names no subsystems; reactions are grouped by the subsystem or pathway that their identifiers have in BiGG, VMH, KEGG or MetaCyc, so a group may be only a fragment of its pathway.

1. Adenylosuccinate synthase, EC 6.3.4.4
   L-Aspartate + GTP + IMP → N6-(1,2-Dicarboxyethyl)-AMP + GDP + 2 H+ + Phosphate  (cytosol)
   Genes: WP_069636538.1

2. Adenylsuccinate lyase, EC 4.3.2.2
   N6-(1,2-Dicarboxyethyl)-AMP ⇌ AMP + Fumarate  (cytosol)
   Genes: WP_078387289.1

3. Adenylosuccinate lyase, EC 4.3.2.2
   (S)-2-[5-Amino-1-(5-phospho-D-ribosyl)imidazole-4-carboxamido]succinate ⇌ 5-Amino-1-(5-Phospho-D-ribosyl)imidazole-4-carboxamide + Fumarate  (cytosol)
   Genes: WP_078387289.1

4. Phosphoribosylaminoimidazolecarboxamide formyltransferase, EC 2.1.2.3
   10-Formyltetrahydrofolate + 5-Amino-1-(5-Phospho-D-ribosyl)imidazole-4-carboxamide ⇌ 5-Formamido-1-(5-phospho-D-ribosyl)imidazole-4-carboxamide + 5,6,7,8-Tetrahydrofolate  (cytosol)
   Genes: WP_078440569.1

5. IMP cyclohydrolase, EC 3.5.4.10
   H2O + IMP ⇌ 5-Formamido-1-(5-phospho-D-ribosyl)imidazole-4-carboxamide  (cytosol)
   Genes: WP_078440569.1

6. Phosphoribosylglycinamide formyltransferase, EC 2.1.2.2
   10-Formyltetrahydrofolate + N1-(5-Phospho-D-ribosyl)glycinamide ⇌ N2-Formyl-N1-(5-phospho-D-ribosyl)glycinamide + H+ + 5,6,7,8-Tetrahydrofolate  (cytosol)
   Genes: WP_078440394.1

7. Phosphoribosylformylglycinamidine synthase, EC 6.3.5.3
   ATP + N2-Formyl-N1-(5-phospho-D-ribosyl)glycinamide + L-Glutamine + H2O → ADP + 2-(Formamido)-N1-(5-phospho-D-ribosyl)acetamidine + L-Glutamate + H+ + Phosphate  (cytosol)
   Genes: WP_069632193.1 or WP_078440568.1

8. Phosphoribosylaminoimidazole synthase, EC 6.3.3.1
   ATP + 2-(Formamido)-N1-(5-phospho-D-ribosyl)acetamidine → ADP + 5-amino-1-(5-phospho-D-ribosyl)imidazole + 2 H+ + Phosphate  (cytosol)
   Genes: WP_078440479.1

9. Aspartate carbamoyltransferase, EC 2.1.3.2
   L-Aspartate + Carbamoyl phosphate → N-Carbamoyl-L-aspartate + H+ + Phosphate  (cytosol)
   Genes: WP_069631963.1

10. Dihydroorotase, EC 3.5.2.3
   (S)-Dihydroorotate + H2O ⇌ N-Carbamoyl-L-aspartate + H+  (cytosol)
   Genes: WP_078440730.1

11. IMP dehydrogenase, EC 1.1.1.205
   H2O + IMP + Nicotinamide adenine dinucleotide → H+ + Nicotinamide adenine dinucleotide - reduced + Xanthosine 5'-phosphate  (cytosol)
   Genes: WP_069633401.1

12. GMP synthase, EC 6.3.5.2
   ATP + L-Glutamine + H2O + Xanthosine 5'-phosphate → AMP + L-Glutamate + GMP + 2 H+ + Diphosphate  (cytosol)
   Genes: WP_078415380.1

13. Orotidine-5'-phosphate decarboxylase, EC 4.1.1.23
   H+ + Orotidine 5'-phosphate → CO2 + UMP  (cytosol)
   Genes: WP_069633084.1

14. Orotate phosphoribosyltransferase, EC 2.4.2.10
   Orotidine 5'-phosphate + Diphosphate ⇌ Orotate + 5-Phospho-alpha-D-ribose 1-diphosphate  (cytosol)
   Genes: WP_069632747.1

15. Glutamine phosphoribosyldiphosphate amidotransferase, EC 2.4.2.14
   L-Glutamine + H2O + 5-Phospho-alpha-D-ribose 1-diphosphate → L-Glutamate + Diphosphate + 5-Phospho-beta-D-ribosylamine  (cytosol)
   Genes: WP_078440909.1

16. Phosphoribosylglycinamide synthase, EC 6.3.4.13
   ATP + Glycine + 5-Phospho-beta-D-ribosylamine ⇌ ADP + N1-(5-Phospho-D-ribosyl)glycinamide + H+ + Phosphate  (cytosol)
   Genes: WP_078440787.1

17. Phosphoribosylaminoimidazolesuccinocarboxamide synthase, EC 6.3.2.6
   5-amino-1-(5-phospho-D-ribosyl)imidazole-4-carboxylate + L-Aspartate + ATP → (S)-2-[5-Amino-1-(5-phospho-D-ribosyl)imidazole-4-carboxamido]succinate + ADP + H+ + Phosphate  (cytosol)
   Genes: WP_069637308.1 or WP_078440449.1

Subsystem: Purine and Pyrimidine Biosynthesis